Organism: Lutibacter maritimus. Proteins placed by automatic annotation (unreviewed entries).

Member: glycine hydroxymethyltransferase (EC 2.1.2.1). Genes: glyA (SAMN04488006_0752, A0A1I6NZQ1)
  (6R)-5,10-methylene-5,6,7,8-tetrahydrofolate + glycine + H2O = (6S)-5,6,7,8-tetrahydrofolate + L-serine [RHEA:15481]
Member: methylenetetrahydrofolate reductase (NADH) (EC 1.5.1.54); methylenetetrahydrofolate reductase [NAD(P)H] (EC 1.5.1.20). Genes: SAMN04488006_1947 (A0A1I6QNA2)
  (6S)-5-methyl-5,6,7,8-tetrahydrofolate + NAD(+) = (6R)-5,10-methylene-5,6,7,8-tetrahydrofolate + NADH + H(+) [RHEA:19821]
Member: formate--tetrahydrofolate ligase (EC 6.3.4.3). Genes: fhs (SAMN04488006_1805, A0A1I6QIA1)
  (6S)-5,6,7,8-tetrahydrofolate + formate + ATP = (6R)-10-formyltetrahydrofolate + ADP + phosphate [RHEA:20221]
Member: methenyltetrahydrofolate cyclohydrolase (EC 3.5.4.9); methylenetetrahydrofolate dehydrogenase (NADP(+)) (EC 1.5.1.5). Genes: folD (SAMN04488006_3158, A0A1I6SLG4)
  (6R)-5,10-methenyltetrahydrofolate + H2O = (6R)-10-formyltetrahydrofolate + H(+) [RHEA:23700]
  (6R)-5,10-methylene-5,6,7,8-tetrahydrofolate + NADP(+) = (6R)-5,10-methenyltetrahydrofolate + NADPH [RHEA:22812]

Pathway: tetrahydrofolate interconversion (one-carbon metabolism) in Lutibacter maritimus.
